Nucleotide metabolism > deoxynucleotides > salvage pathway
Oryza brachyantha, MapMan bin assignment (PLAZA 5.0)

Identifier: 6.3.2
Parent bin: Nucleotide metabolism > deoxynucleotides
Child terms with annotated genes: Nucleotide metabolism > deoxynucleotides > salvage pathway > thymidine kinase (TK1) (1); Nucleotide metabolism > deoxynucleotides > salvage pathway > multisubstrate deoxyribonucleoside kinase (TK2) (2); Nucleotide metabolism > deoxynucleotides > salvage pathway > thymidylate kinase (1); Nucleotide metabolism > deoxynucleotides > salvage pathway > nucleoside diphosphate kinase (4)

Nucleotide metabolism > deoxynucleotides > salvage pathway > thymidine kinase (TK1) (1):
- LOC102712703 (thymidine kinase-like)

Nucleotide metabolism > deoxynucleotides > salvage pathway > multisubstrate deoxyribonucleoside kinase (TK2) (2):
OB05G25270 OB01G47650

Nucleotide metabolism > deoxynucleotides > salvage pathway > thymidylate kinase (1):
- LOC102708264 (thymidylate kinase)

Nucleotide metabolism > deoxynucleotides > salvage pathway > nucleoside diphosphate kinase (4):
- LOC102715036 (nucleoside diphosphate kinase 1)
- OB05G35640
- OB10G25840
- OB12G22170
